Organism: Homo sapiens
Evidence: text mining, prediction, high-throughput screens or automatic expansion of pathway diagrams; not curated as such by hand

Text-mined or predicted regulation:
- IRF1 (Interferon regulatory factor 1) induces transcription of [this gene product] [ExTRI, GEREDB; PMID 11180100, 11948692, 15467738, 16135520, 17725714, 7637809, 9931097]
- TP63 (Tumor protein 63) induces transcription of [this gene product] [ExTRI; PMID 16103071, 23703390]
- TP73 (Tumor protein p73) induces transcription of [this gene product] [ExTRI, GEREDB; PMID 16135520, 17725714]
- BCL6 (B-cell lymphoma 6 protein) induces transcription of [this gene product] [ExTRI; PMID 20630860]
- EGR1 (Early growth response protein 1) represses transcription of [this gene product] [ExTRI, GEREDB, PAZAR, DoRothEA confidence D; PMID 20635349]
- FOXO3 (Forkhead box protein O3) induces transcription of [this gene product] [GEREDB; PMID 20211690]
- IRF2 (Interferon regulatory factor 2) induces transcription of [this gene product] [ExTRI; PMID 17339457]
- JUN (Transcription factor Jun) induces transcription of [this gene product] [ExTRI; PMID 7862133]
- MAFA (Transcription factor MafA) induces transcription of [this gene product] [ExTRI; PMID 8584024]
- MYC (Myc proto-oncogene protein) induces transcription of [this gene product] [ExTRI; PMID 24350981]
- NFE2L2 (Nuclear factor erythroid 2-related factor 2) induces transcription of [this gene product] [ExTRI; PMID 15790560]
- NFKB1 complex induces transcription of [this gene product] [ExTRI; PMID 22464733]
- NFKB1+NFKB2 complex induces transcription of [this gene product] [ExTRI; PMID 22464733]
- NFKB1+REL complex induces transcription of [this gene product] [ExTRI; PMID 22464733]
- NFKB1+RELA complex induces transcription of [this gene product] [ExTRI; PMID 22464733]
- NFKB1+RELB complex induces transcription of [this gene product] [ExTRI; PMID 22464733]
- NFKB2 complex induces transcription of [this gene product] [ExTRI; PMID 22464733]
- NFKB2+REL complex induces transcription of [this gene product] [ExTRI; PMID 22464733]
- NFKB2+RELA complex induces transcription of [this gene product] [ExTRI; PMID 22464733]
- NFKB2+RELB complex induces transcription of [this gene product] [ExTRI; PMID 22464733]
- NFYA (Nuclear transcription factor Y subunit alpha) induces transcription of [this gene product] [ExTRI; PMID 20630860]
- NR0B2 (Nuclear receptor subfamily 0 group B member 2) induces transcription of [this gene product] [ExTRI; PMID 10022928]
- REL complex induces transcription of [this gene product] [ExTRI; PMID 22464733]
- RELA complex induces transcription of [this gene product] [ExTRI; PMID 22464733]
- RELA+RELB complex induces transcription of [this gene product] [ExTRI; PMID 22464733]
- RELB complex induces transcription of [this gene product] [ExTRI; PMID 22464733]
- REL+RELA complex induces transcription of [this gene product] [ExTRI; PMID 22464733]
- REL+RELB complex induces transcription of [this gene product] [ExTRI; PMID 22464733]
- SSRP1 (FACT complex subunit SSRP1) induces transcription of [this gene product] [ExTRI; PMID 17725714]
- Transcription factors without a cited paper, each regulates transcription of [this gene product]: CEBPA, HNF4A, STAT1 [PAZAR, DoRothEA confidence D]; EP300 [ENCODE-distal]; SPI1 [ARACNe-GTEx, PAZAR, DoRothEA confidence D]

Target: CASP1
Identifier: P29466
Protein name: Caspase-1